A KEGG organism pathway
Organism: Actinoallomurus sp. NBC_01490 (Prokaryotes > Bacteria > Actinomycetota > Actinoallomurus)
The steps and any description are KEGG's general ones. This genome's genes are matched to them by orthology.

Genes
  OG417_44415: 5-formyltetrahydrofolate cyclo-ligase [K01934; EC 6.3.3.2]
  OG417_08635: dihydrofolate reductase [K00287; EC 1.5.1.3]
  OG417_10470: serine hydroxymethyltransferase [K00600; EC 2.1.2.1]
  OG417_27360: serine hydroxymethyltransferase [K00600; EC 2.1.2.1]
  OG417_08625: thymidylate synthase [K00560; EC 2.1.1.45]
  metH (OG417_37050): methionine synthase [K00548; EC 2.1.1.13]

This pathway is Folate transport and metabolism - Actinoallomurus sp. NBC_01490.
KEGG pathway actq04981
Class: Organismal Systems > Digestive system
